One subsystem of 72557.38 (emmamglass/ProbioticsAndWomensHealth), a genome-scale metabolic model of Achromobacter ruhlandii: 3 reactions and 4 genes.
The model file names no subsystems; reactions are grouped by the subsystem or pathway that their identifiers have in BiGG, VMH, KEGG or MetaCyc, so a group may be only a fragment of its pathway.
Gene identifiers with a prefix, such as pprt:ET464_17400, appear to be sequence matches in KEGG and can belong to other species.

reaction | equation | compartment | EC | gene rule | PMID
FMN reductase | FMN + NADPH + H+ <-> FMNH2 + NADP | cytosol | 1.5.1.-, 1.5.1.29, 1.5.1.38 | pprt:ET464_17400 or adt:APT56_01850 or ava:Ava_2443 | -
2'''-N-acetyl-6'''-deamino-6'''-hydroxyneomycin C acetylhydrolase | 2'''-N-Acetyl-6'''-deamino-6'''-hydroxyneomycin C + H2O <-> 6'''-Deamino-6'''-hydroxyneomycin C + Acetate | cytosol | 3.5.1.-, 3.5.1.113 | srn:A4G23_05119 | -
2'-N-acetylparomamine acetylhydrolase | 2'-N-Acetylparomamine + H2O <-> Paromamine + Acetate | cytosol | 3.5.1.-, 3.5.1.112 | srn:A4G23_05119 | -

Genes: pprt:ET464_17400, adt:APT56_01850, ava:Ava_2443, srn:A4G23_05119

Subsystem: Butirosin and neomycin biosynthesis